One subsystem of AGORA2 Bacteroides fragilis ERR2221298, a genome-scale metabolic model of Bacteroides fragilis ERR2221298, version 2.01: 9 reactions and 8 genes.

reaction | equation | compartment | EC | gene rule | PMID
DCMP Deaminase | dCMP + H2O + H+ <-> dUMP + Ammonium | cytosol | 3.5.4.12 | ERR2221298.contigs.RAST.CDS.2386 | -
5-Nucleotidase (dUMP) | dUMP + H2O -> Deoxyuridine + phosphate | cytosol | 3.1.3.5, 3.1.3.89 | (ERR2221298.contigs.RAST.CDS.1825 or ERR2221298.contigs.RAST.CDS.2814 or ERR2221298.contigs.RAST.CDS.1824 or ERR2221298.contigs.RAST.CDS.725) or ERR2221298.contigs.RAST.CDS.2505 | -
DUTP Diphosphatase | dUTP + H2O -> dUMP + H+ + Diphosphate | cytosol | 3.6.1.-, 3.6.1.23, 3.6.1.9 | ERR2221298.contigs.RAST.CDS.2716 | -
5-Nucleotidase (UMP) | H2O + UMP -> phosphate + Uridine | cytosol | 3.1.3.5 | ERR2221298.contigs.RAST.CDS.1824 or ERR2221298.contigs.RAST.CDS.725 or ERR2221298.contigs.RAST.CDS.2814 or ERR2221298.contigs.RAST.CDS.1825 | -
5-Nucleotidase (dCMP) | dCMP + H2O -> Deoxycytidine + phosphate | cytosol | 3.1.3.5, 3.1.3.89 | ERR2221298.contigs.RAST.CDS.2814 or ERR2221298.contigs.RAST.CDS.1825 or ERR2221298.contigs.RAST.CDS.1824 or ERR2221298.contigs.RAST.CDS.725 | -
Deoxycytidine Deaminase | Deoxycytidine + H2O + H+ -> Deoxyuridine + Ammonium | cytosol | 3.5.4.5 | ERR2221298.contigs.RAST.CDS.3809 | -
5-Nucleotidase (CMP) | CMP + H2O -> Cytidine + phosphate | cytosol | 3.1.3.5, 3.1.3.91 | ERR2221298.contigs.RAST.CDS.1825 or ERR2221298.contigs.RAST.CDS.2814 or ERR2221298.contigs.RAST.CDS.1824 or ERR2221298.contigs.RAST.CDS.725 | -
Cytidine Deaminase | Cytidine + H2O + H+ -> Ammonium + Uridine | cytosol | 3.5.4.5 | ERR2221298.contigs.RAST.CDS.3809 | -
5-Nucleotidase (dTMP) | dTMP + H2O -> phosphate + Thymidine | cytosol | 3.1.3.35, 3.1.3.5, 3.1.3.89 | ERR2221298.contigs.RAST.CDS.1825 or ERR2221298.contigs.RAST.CDS.2814 or ERR2221298.contigs.RAST.CDS.1824 or ERR2221298.contigs.RAST.CDS.725 | -

Genes: ERR2221298.contigs.RAST.CDS.3809, ERR2221298.contigs.RAST.CDS.2386, ERR2221298.contigs.RAST.CDS.2716, ERR2221298.contigs.RAST.CDS.1825, ERR2221298.contigs.RAST.CDS.2814, ERR2221298.contigs.RAST.CDS.1824, ERR2221298.contigs.RAST.CDS.725, ERR2221298.contigs.RAST.CDS.2505

Subsystem: Pyrimidine catabolism